A KEGG organism pathway
Organism: Castellaniella defragrans (Prokaryotes > Bacteria > Betaproteobacteria > Castellaniella)
Projected from a reference pathway through KEGG orthologs, so not all of it need apply to this organism.

Reactions
* Propenoyl-CoA <=> 3-Hydroxypropionyl-CoA. 3-Hydroxypropionyl-CoA <=> Propenoyl-CoA + H2O (R03045, EC 4.2.1.17). Catalysed by enoyl-CoA hydratase: BN940_17451; 3-hydroxyacyl-CoA dehydrogenase / enoyl-CoA hydratase / 3-hydroxybutyryl-CoA epimerase: BN940_00546, BN940_14026.
* 3-Oxopropanoate => Acetyl-CoA. 3-Oxopropanoate + CoA + NAD+ <=> Acetyl-CoA + CO2 + NADH + H+ (R00705, EC 1.2.1.18, 1.2.1.27). Catalysed by malonate-semialdehyde dehydrogenase (acetylating) / methylmalonate-semialdehyde dehydrogenase: BN940_05516.
* 3-Oxopropanoate => Acetyl-CoA. 3-Oxopropanoate + CoA + NADP+ <=> Acetyl-CoA + CO2 + NADPH + H+ (R00706, EC 1.2.1.18). Catalysed by malonate-semialdehyde dehydrogenase (acetylating) / methylmalonate-semialdehyde dehydrogenase: BN940_05516.
* (S)-Methylmalonyl-CoA <=> (R)-Methylmalonyl-CoA. (R)-Methylmalonyl-CoA <=> (S)-Methylmalonyl-CoA (R02765, EC 5.1.99.1). Catalysed by methylmalonyl-CoA/ethylmalonyl-CoA epimerase: BN940_05621.
* Oxaloacetate + Propanoyl-CoA <=> 2-Methylcitrate. 2-Methylcitrate + CoA <=> Propanoyl-CoA + Oxaloacetate + H2O (R00931, EC 2.3.3.5). Catalysed by 2-methylcitrate synthase: BN940_13156.
* 2-Methylcitrate => (Z)-But-2-ene-1,2,3-tricarboxylate. 2-Methylcitrate <=> (Z)-But-2-ene-1,2,3-tricarboxylate + H2O (R04424, EC 4.2.1.79). Catalysed by 2-methylcitrate dehydratase: BN940_13161.
* (Z)-But-2-ene-1,2,3-tricarboxylate <=> (2S,3R)-3-Hydroxybutane-1,2,3-tricarboxylate. (2S,3R)-3-Hydroxybutane-1,2,3-tricarboxylate <=> (Z)-But-2-ene-1,2,3-tricarboxylate + H2O (R04425, EC 4.2.1.99). Catalysed by aconitate hydratase 2 / 2-methylisocitrate dehydratase: BN940_13176; aconitate hydratase A / 2-methylisocitrate dehydratase: BN940_02626.
* (2S,3R)-3-Hydroxybutane-1,2,3-tricarboxylate <=> Succinate. (2S,3R)-3-Hydroxybutane-1,2,3-tricarboxylate <=> Pyruvate + Succinate (R00409, EC 4.1.3.30). Catalysed by isocitrate/methylisocitrate lyase: BN940_07326; methylisocitrate lyase: BN940_13151.
* Propanoyl-CoA <=> Propionyladenylate. Propionyladenylate + CoA <=> AMP + Propanoyl-CoA (R00926, EC 6.2.1.1, 6.2.1.17). Catalysed by acetyl-CoA synthetase: BN940_04501, BN940_05571; propionyl-CoA synthetase: BN940_05561.
* Propionyladenylate <=> Propanoate. ATP + Propanoate <=> Diphosphate + Propionyladenylate (R01354, EC 6.2.1.1, 6.2.1.17). Catalysed by acetyl-CoA synthetase: BN940_04501, BN940_05571; propionyl-CoA synthetase: BN940_05561.
* Propanoate <=> Propanoyl-CoA. ATP + Propanoate + CoA <=> ADP + Orthophosphate + Propanoyl-CoA (R00920, EC 6.2.1.13). Catalysed by acetate---CoA ligase (ADP-forming): BN940_18126.
* Propanoyl phosphate <=> Propanoyl-CoA. Propanoyl-CoA + Orthophosphate <=> Propanoyl phosphate + CoA (R00921, EC 2.3.1.8). Catalysed by phosphate acetyltransferase: BN940_12871.
* Thiamin diphosphate + 2-Oxobutanoate => 2-(alpha-Hydroxypropyl)thiamine diphosphate. 2-Oxobutanoate + Thiamin diphosphate <=> 2-(alpha-Hydroxypropyl)thiamine diphosphate + CO2 (R10996, EC 1.2.4.4). Catalysed by 2-oxoisovalerate dehydrogenase E1 component subunit alpha: BN940_11046; 2-oxoisovalerate dehydrogenase E1 component subunit beta: BN940_11041; 2-oxoisovalerate dehydrogenase E1 component: BN940_06741.
* 2-(alpha-Hydroxypropyl)thiamine diphosphate + Enzyme N6-(lipoyl)lysine <=> Enzyme N6-(S-propyldihydrolipoyl)lysine + Thiamin diphosphate (R10997, EC 1.2.4.4). Catalysed by 2-oxoisovalerate dehydrogenase E1 component subunit alpha: BN940_11046; 2-oxoisovalerate dehydrogenase E1 component subunit beta: BN940_11041; 2-oxoisovalerate dehydrogenase E1 component: BN940_06741.
* Enzyme N6-(S-propyldihydrolipoyl)lysine => Enzyme N6-(dihydrolipoyl)lysine + Propanoyl-CoA. Propanoyl-CoA + Enzyme N6-(dihydrolipoyl)lysine <=> CoA + Enzyme N6-(S-propyldihydrolipoyl)lysine (R10998, EC 2.3.1.168). Catalysed by 2-oxoisovalerate dehydrogenase E2 component (dihydrolipoyl transacylase): BN940_11036.
* Enzyme N6-(dihydrolipoyl)lysine => Enzyme N6-(lipoyl)lysine. Enzyme N6-(dihydrolipoyl)lysine + NAD+ <=> Enzyme N6-(lipoyl)lysine + NADH + H+ (R07618, EC 1.8.1.4). Catalysed by dihydrolipoyl dehydrogenase: BN940_06751, BN940_09801, BN940_09846, BN940_11031, BN940_13091.
* Propanoate <=> Propanoyl phosphate. ATP + Propanoate <=> ADP + Propanoyl phosphate (R01353, EC 2.7.2.1). Catalysed by acetate kinase: BN940_12876.
* 3-Oxopropanoate <=> beta-Alanine. L-Alanine + 3-Oxopropanoate <=> Pyruvate + beta-Alanine (R00907, EC 2.6.1.18). Catalysed by beta-alanine--pyruvate transaminase: BN940_06666.
* beta-Alanine <=> 3-Oxopropanoate. beta-Alanine + 2-Oxoglutarate <=> 3-Oxopropanoate + L-Glutamate (R00908, EC 2.6.1.19). Catalysed by 4-aminobutyrate aminotransferase: BN940_13056.
* Acetyl-CoA => Malonyl-CoA. ATP + Acetyl-CoA + HCO3- <=> ADP + Orthophosphate + Malonyl-CoA (R00742, EC 6.4.1.2). Catalysed by acetyl-CoA carboxylase, biotin carboxylase subunit: BN940_17746; acetyl-CoA carboxylase carboxyl transferase subunit alpha: BN940_04881; acetyl-CoA carboxylase carboxyl transferase subunit beta: BN940_05346; acetyl-CoA carboxylase biotin carboxyl carrier protein: BN940_17751.
* (S)-Methylmalonate semialdehyde => Propanoyl-CoA. (S)-Methylmalonate semialdehyde + CoA + NAD+ <=> Propanoyl-CoA + CO2 + NADH + H+ (R00935, EC 1.2.1.27). Catalysed by malonate-semialdehyde dehydrogenase (acetylating) / methylmalonate-semialdehyde dehydrogenase: BN940_05516.
* Succinate <=> Succinyl-CoA. ATP + Succinate + CoA <=> ADP + Orthophosphate + Succinyl-CoA (R00405, EC 6.2.1.5). Catalysed by succinyl-CoA synthetase alpha subunit: BN940_09516; succinyl-CoA synthetase beta subunit: BN940_09511.

This pathway is Propanoate metabolism - Castellaniella defragrans.
KEGG pathway cdn00640
Class: Metabolism > Carbohydrate metabolism

Modules complete in this genome
* Methylcitrate cycle (M00982)
